NAD(+) biosynthesis in Kitasatospora viridis

Class: Cofactor biosynthesis. Proteins placed by automatic annotation (unreviewed entries).

Sub-pathway: iminoaspartate from L-aspartate (oxidase route)
Step 1 of 1: L-aspartate oxidase (EC 1.4.3.16). Genes: FHX73_113163 (A0A561UIZ1)
  L-aspartate + O2 = iminosuccinate + H2O2 [RHEA:25876]

Sub-pathway: nicotinate D-ribonucleotide from nicotinate
Step 1 of 1: nicotinate phosphoribosyltransferase (EC 6.3.4.21). Genes: FHX73_113649 (A0A561UKA2)
  5-phospho-alpha-D-ribose 1-diphosphate + nicotinate + ATP + H2O = nicotinate beta-D-ribonucleotide + ADP + phosphate + diphosphate [RHEA:36163]

Sub-pathway: quinolinate from L-kynurenine
Step 2 of 3: kynureninase (EC 3.7.1.3). Genes: kynU (FHX73_114120, A0A561ULP6)
  L-kynurenine + H2O = anthranilate + L-alanine + H(+) [RHEA:16813]
  3-hydroxy-L-kynurenine + H2O = 3-hydroxyanthranilate + L-alanine + H(+) [RHEA:25143]

Sub-pathway: quinolinate from iminoaspartate
Step 1 of 1: quinolinate synthase (EC 2.5.1.72). Genes: nadA (FHX73_114263, A0A561ULY3)
  iminosuccinate + dihydroxyacetone phosphate = quinolinate + phosphate + 2 H2O + H(+) [RHEA:25888]

Sub-pathway: nicotinate D-ribonucleotide from quinolinate
Step 1 of 1: nicotinate-nucleotide diphosphorylase (carboxylating) (EC 2.4.2.19). Genes: FHX73_113162 (A0A561UJ00)
  nicotinate beta-D-ribonucleotide + CO2 + diphosphate = quinolinate + 5-phospho-alpha-D-ribose 1-diphosphate + 2 H(+) [RHEA:12733]

Sub-pathway: deamido-NAD(+) from nicotinate D-ribonucleotide
Step 1 of 1: nicotinate-nucleotide adenylyltransferase (EC 2.7.7.18). Genes: nadD (FHX73_113944, A0A561UL32)
  nicotinate beta-D-ribonucleotide + ATP + H(+) = deamido-NAD(+) + diphosphate [RHEA:22860]

Sub-pathway: NAD(+) from deamido-NAD(+) (L-Gln route)
Step 1 of 1: NAD(+) synthase (glutamine-hydrolyzing) (EC 6.3.5.1). Genes: nadE (FHX73_114214, A0A561ULW2)
  deamido-NAD(+) + L-glutamine + ATP + H2O = L-glutamate + AMP + diphosphate + NAD(+) + H(+) [RHEA:24384]

Sub-pathway: NAD(+) from deamido-NAD(+) (ammonia route)
Step 1 of 1: NAD(+) synthase (EC 6.3.1.5). Genes: nadE (FHX73_13585, A0A561TTV3)
  deamido-NAD(+) + NH4(+) + ATP = AMP + diphosphate + NAD(+) + H(+) [RHEA:21188]
